Multi-process regulation > circadian clock system > morning element regulation > repression factor (TZP)
Ananas comosus, MapMan bin assignment (PLAZA 5.0)

Identifier: 27.1.5.4
Parent bin: Multi-process regulation > circadian clock system > morning element regulation

Genes assigned to this bin (1):
- LOC109713342 (uncharacterized LOC109713342)
